Araha.34065s0002 targets
Arabidopsis halleri, PlantRegMap

Method: promoter scan with the factor's binding motif, no further support

Genes with the motif in their promoter (398):
Araha.2722s0015, Araha.37537s0004, Araha.25299s0019, Araha.6051s0002, Araha.56703s0001, Araha.17613s0006, Araha.10136s0004, Araha.29818s0001, Araha.29249s0001, Araha.9764s0013, Araha.28698s0001, Araha.3205s0016, Araha.3199s0005, Araha.6810s0002, Araha.0971s0022, Araha.1787s0005, Araha.5366s0012, Araha.1146s0008, Araha.6656s0001, Araha.12108s0002, Araha.3539s0020, Araha.37254s0001, Araha.69440s0001, Araha.17718s0002, Araha.3539s0021,
Araha.0550s0045, Araha.3202s0012, Araha.14378s0001, Araha.1164s0002, Araha.17616s0001, Araha.18757s0001, Araha.1089s0005, Araha.25874s0012, Araha.1657s0001, Araha.4203s0002, Araha.56292s0002, Araha.11664s0010, Araha.10763s0001, Araha.3287s0004, Araha.0396s0008, Araha.9951s0001, Araha.0391s0013, Araha.2143s0002, Araha.0091s0002, Araha.1761s0002, Araha.41014s0002, Araha.5605s0002, Araha.11356s0002, Araha.24867s0012, Araha.4747s0010,
Araha.53464s0001, Araha.61506s0001, Araha.26665s0001, Araha.13567s0006, Araha.12280s0002, Araha.10129s0002, Araha.13428s0003, Araha.7538s0002, Araha.28943s0008, Araha.22112s0002, Araha.4299s0003, Araha.9992s0008, Araha.65170s0008, Araha.24636s0001, Araha.63101s0002, Araha.12364s0002, Araha.22300s0007, Araha.14402s0005, Araha.27544s0006, Araha.2878s0026, Araha.12632s0014, Araha.2818s0001, Araha.5092s0009, Araha.16923s0002, Araha.7400s0005,
Araha.14378s0004, Araha.63584s0001, Araha.35580s0011, Araha.1578s0014, Araha.2583s0003, Araha.7802s0023, Araha.2321s0008, Araha.40988s0001, Araha.25896s0002, Araha.7962s0007, Araha.19790s0003, Araha.8190s0001, Araha.5667s0004, Araha.31329s0001, Araha.45552s0001, Araha.28943s0005, Araha.12428s0011, Araha.2977s0005, Araha.21006s0002, Araha.3202s0011, Araha.5855s0001, Araha.26942s0010, Araha.6604s0006, Araha.15863s0002, Araha.10789s0010,
Araha.8974s0010, Araha.19064s0001, Araha.3202s0015, Araha.10778s0002, Araha.3974s0006, Araha.18368s0001, Araha.1264s0001, Araha.29402s0002, Araha.31673s0001, Araha.10872s0002, Araha.57891s0004, Araha.22050s0001, Araha.0626s0016, Araha.10723s0004, Araha.22349s0001, Araha.1482s0002, Araha.9569s0005, Araha.58577s0001, Araha.1735s0008, Araha.1503s0012, Araha.39644s0001, Araha.0091s0001, Araha.0396s0007, Araha.1159s0007, Araha.7623s0001,
Araha.9862s0002, Araha.37157s0001, Araha.1602s0011, Araha.24263s0001, Araha.12875s0001, Araha.2866s0002, Araha.8266s0004, Araha.5509s0006, Araha.4815s0003, Araha.0099s0001, Araha.0971s0002, Araha.12163s0001, Araha.2138s0006, Araha.26377s0002, Araha.6121s0003, Araha.0971s0015, Araha.16557s0002, Araha.0863s0010, Araha.10656s0010, Araha.28820s0004, Araha.28943s0003, Araha.8678s0010, Araha.11635s0001, Araha.8974s0006, Araha.16686s0001,
Araha.24034s0001, Araha.3798s0001, Araha.0572s0002, Araha.1407s0036, Araha.24867s0004, Araha.22350s0003, Araha.3287s0020, Araha.11551s0021, Araha.10953s0003, Araha.18479s0005, Araha.46557s0002, Araha.0890s0002, Araha.7913s0004, Araha.12381s0006, Araha.20846s0004, Araha.27194s0003, Araha.0971s0021, Araha.16829s0001, Araha.39182s0002, Araha.3323s0006, Araha.16626s0002, Araha.3134s0021, Araha.6339s0004, Araha.1298s0015, Araha.0529s0008,
Araha.8888s0007, Araha.4538s0029, Araha.0303s0006, Araha.61250s0002, Araha.9655s0003, Araha.4309s0017, Araha.5292s0002, Araha.18948s0004, Araha.63303s0001, Araha.4394s0001, Araha.7025s0003, Araha.6159s0003, Araha.11900s0007, Araha.0740s0003, Araha.9209s0003, Araha.0330s0006, Araha.42154s0001, Araha.26225s0004, Araha.19845s0002, Araha.16804s0021, Araha.6517s0001, Araha.3727s0001, Araha.1407s0035, Araha.0146s0002, Araha.7025s0006,
Araha.31635s0002, Araha.3842s0004, Araha.23810s0012, Araha.24247s0004, Araha.27367s0001, Araha.8689s0009, Araha.5714s0003, Araha.10628s0002, Araha.11909s0002, Araha.8689s0001, Araha.6774s0002, Araha.32389s0001, Araha.5385s0003, Araha.2459s0002, Araha.21824s0001, Araha.2660s0006, Araha.71473s0001, Araha.20405s0006, Araha.30022s0003, Araha.33986s0001, Araha.3367s0002, Araha.9474s0009, Araha.53928s0001, Araha.5006s0016, Araha.63101s0003,
Araha.6345s0010, Araha.3403s0001, Araha.4857s0002, Araha.19488s0003, Araha.16361s0004, Araha.4965s0005, Araha.3772s0003, Araha.30220s0002, Araha.8792s0001, Araha.13230s0002, Araha.1276s0003, Araha.24559s0001, Araha.17323s0001, Araha.0709s0002, Araha.14757s0006, Araha.24789s0010, Araha.7381s0001, Araha.15276s0001, Araha.3284s0035, Araha.4737s0005, Araha.19950s0001, Araha.7600s0001, Araha.8534s0001, Araha.25874s0013, Araha.0396s0010,
Araha.11259s0001, Araha.1744s0011, Araha.24127s0002, Araha.4940s0006, Araha.38578s0001, Araha.2125s0004, Araha.19794s0001, Araha.4860s0016, Araha.5438s0003, Araha.7381s0008, Araha.11756s0444, Araha.4378s0005, Araha.56555s0001, Araha.9032s0006, Araha.36143s0001, Araha.15432s0002, Araha.21147s0003, Araha.22085s0001, Araha.12786s0005, Araha.27788s0004, Araha.7406s0017, Araha.2286s0002, Araha.0488s0003, Araha.5970s0005, Araha.6755s0003,
Araha.8488s0006, Araha.15563s0001, Araha.5864s0001, Araha.14898s0002, Araha.2893s0006, Araha.49666s0002, Araha.4092s0003, Araha.7381s0004, Araha.2301s0001, Araha.5099s0002, Araha.8269s0010, Araha.2912s0006, Araha.2672s0001, Araha.12053s0010, Araha.6420s0001, Araha.12445s0004, Araha.17616s0008, Araha.22181s0001, Araha.68020s0001, Araha.10191s0003, Araha.0632s0028, Araha.10914s0001, Araha.15432s0001, Araha.15091s0004, Araha.12168s0002,
Araha.12857s0006, Araha.1512s0004, Araha.18545s0006, Araha.23599s0002, Araha.2459s0004, Araha.2084s0006, Araha.25676s0012, Araha.4056s0016, Araha.16804s0020, Araha.67639s0001, Araha.13738s0002, Araha.41871s0002, Araha.28223s0001, Araha.11408s0002, Araha.0602s0031, Araha.67334s0001, Araha.12255s0014, Araha.28833s0008, Araha.39191s0001, Araha.46353s0001, Araha.5826s0009, Araha.13525s0016, Araha.4168s0001, Araha.32082s0001, Araha.16563s0001,
Araha.2152s0007, Araha.7242s0001, Araha.1819s0008, Araha.1252s0001, Araha.15294s0002, Araha.10371s0011, Araha.22085s0006, Araha.2611s0002, Araha.30656s0001, Araha.2152s0010, Araha.1289s0002, Araha.14366s0005, Araha.10590s0007, Araha.6339s0003, Araha.6334s0005, Araha.48281s0001, Araha.45936s0002, Araha.11756s0146, Araha.47829s0001, Araha.32416s0005, Araha.1826s0003, Araha.3055s0003, Araha.2549s0013, Araha.0473s0002, Araha.7575s0001,
Araha.6339s0002, Araha.13676s0002, Araha.43376s0001, Araha.7612s0006, Araha.7381s0007, Araha.4538s0025, Araha.0321s0002, Araha.6424s0018, Araha.18479s0008, Araha.10656s0003, Araha.18459s0004, Araha.18479s0019, Araha.27482s0002, Araha.1578s0013, Araha.49938s0001, Araha.5372s0004, Araha.18658s0006, Araha.21305s0009, Araha.5540s0015, Araha.67155s0001, Araha.4660s0004, Araha.15627s0006, Araha.1435s0008, Araha.42290s0002, Araha.16250s0003,
Araha.8674s0021, Araha.13525s0015, Araha.11551s0015, Araha.23368s0017, Araha.5929s0004, Araha.21886s0001, Araha.19446s0001, Araha.18528s0005, Araha.24225s0001, Araha.18507s0001, Araha.46488s0001, Araha.63355s0001, Araha.14349s0001, Araha.29161s0005, Araha.22085s0007, Araha.27014s0011, Araha.6292s0004, Araha.24719s0001, Araha.1445s0002, Araha.7640s0004, Araha.2321s0004, Araha.2760s0001, Araha.25099s0006
